Zeatin biosynthesis - Erythranthe guttata (spotted monkey flower)
KEGG pathway egt00908
Organism: Erythranthe guttata (spotted monkey flower) (Eukaryotes > Plants > Eudicots > Lopseed family)
Projected from a reference pathway through KEGG orthologs, so not all of it need apply to this organism.
Class: Metabolism > Metabolism of terpenoids and polyketides

Reactions
  Dimethylallyl diphosphate + tRNA => tRNA containing 6-isopentenyladenosine. Dimethylallyl diphosphate + tRNA adenine <=> Diphosphate + tRNA containing 6-isopentenyladenosine (R01122, EC 2.5.1.75). Catalysed by tRNA dimethylallyltransferase: IPT9 (105968040), IPT2 (105972463).
  UDP-glucose + cis-Zeatin => O-beta-D-Glucopyranosyl-cis-zeatin + UDP. UDP-glucose + cis-Zeatin <=> UDP + O-beta-D-Glucopyranosyl-cis-zeatin (R07260, EC 2.4.1.215). Catalysed by cis-zeatin O-glucosyltransferase: 105958157, 105949287, 105949299, 105949305, 105949307, 105949425, 105976530, 105976583, 105976741.
  Dimethylallyl diphosphate + AMP => N6-(delta2-Isopentenyl)-adenosine 5'-monophosphate. Dimethylallyl diphosphate + AMP <=> Diphosphate + N6-(delta2-Isopentenyl)-adenosine 5'-monophosphate (R04038, EC 2.5.1.27). Catalysed by adenylate dimethylallyltransferase (cytokinin synthase): IPT3 (105953418), 105966018, 105954203, 105949473, 105962215.
  N6-(delta2-Isopentenyl)-adenosine 5'-monophosphate => trans-Zeatin riboside monophosphate. N6-(delta2-Isopentenyl)-adenosine 5'-monophosphate + [Reduced NADPH---hemoprotein reductase] + Oxygen <=> trans-Zeatin riboside monophosphate + [Oxidized NADPH---hemoprotein reductase] + H2O (R08055). Catalysed by cytokinin trans-hydroxylase: 105974271.
  Dihydrozeatin + UDP-glucose => UDP + Dihydrozeatin-O-glucoside. Dihydrozeatin + UDP-glucose <=> Dihydrozeatin-O-glucoside + UDP (R08076, EC 2.4.1.-). Catalysed by UDP-glucosyltransferase 73C: 105956722, 105956723, 105956724, 105956725, 105952854, 105952855.
  N6-(Delta2-Isopentenyl)-adenine => 3-Methyl-2-butenal + Adenine. N6-(Delta2-Isopentenyl)-adenine + H2O + Acceptor <=> Adenine + 3-Methyl-2-butenal + Reduced acceptor (R05708, EC 1.5.99.12). Catalysed by cytokinin dehydrogenase: 105966324, 105969568, 105958400, CKX1 (105949413), CKX5 (105962980), 105976686, CKX7 (105977200).
  Dimethylallyl diphosphate + ATP => Isopentenyladenosine-5'-triphosphate. Dimethylallyl diphosphate + ATP <=> Isopentenyladenosine-5'-triphosphate + Diphosphate (R08051, EC 2.5.1.112). Catalysed by adenylate dimethylallyltransferase (cytokinin synthase): IPT3, 105966018, 105954203, 105949473, 105962215.
  Isopentenyladenosine-5'-triphosphate => trans-Zeatin riboside triphosphate. Isopentenyladenosine-5'-triphosphate + [Reduced NADPH---hemoprotein reductase] + Oxygen <=> trans-Zeatin riboside triphosphate + [Oxidized NADPH---hemoprotein reductase] + H2O (R08053). Catalysed by cytokinin trans-hydroxylase: 105974271.
  Isopentenyladenosine-5'-diphosphate => trans-Zeatin riboside diphosphate. Isopentenyladenosine-5'-diphosphate + [Reduced NADPH---hemoprotein reductase] + Oxygen <=> trans-Zeatin riboside diphosphate + [Oxidized NADPH---hemoprotein reductase] + H2O (R08054). Catalysed by cytokinin trans-hydroxylase: 105974271.
  Dimethylallyl diphosphate + ADP => Isopentenyladenosine-5'-diphosphate. Dimethylallyl diphosphate + ADP <=> Isopentenyladenosine-5'-diphosphate + Diphosphate (R08052, EC 2.5.1.112). Catalysed by adenylate dimethylallyltransferase (cytokinin synthase): IPT3, 105966018, 105954203, 105949473, 105962215.
